Organism: Sedimentisphaera cyanobacteriorum. Proteins placed by automatic annotation (unreviewed entries).

Sub-pathway: UDP from UMP (UMPK route)
Step 1 of 1: UMP kinase (EC 2.7.4.22). Genes: pyrH (L21SP3_00141, A0A1Q2HM77)
  UMP + ATP = UDP + ADP [RHEA:24400]

Sub-pathway: CTP from UDP
Step 2 of 2: CTP synthase (glutamine hydrolyzing) (EC 6.3.4.2). Genes: pyrG (L21SP3_00593, A0A1Q2HNL3)
  UTP + L-glutamine + ATP + H2O = CTP + L-glutamate + ADP + phosphate + 2 H(+) [RHEA:26426]

Pathway: CTP biosynthesis via de novo pathway (pyrimidine metabolism) in Sedimentisphaera cyanobacteriorum.
